# Coenzyme metabolism > tetrapyrrol biosynthesis > heme biosynthesis and modification

Organism: Populus trichocarpa
Source: MapMan bin assignment (PLAZA 5.0)

Coenzyme metabolism > tetrapyrrol biosynthesis > heme biosynthesis and modification > ferrochelatase (4):
LOC127904820, LOC18097764, LOC18107944, LOC7470718

Coenzyme metabolism > tetrapyrrol biosynthesis > heme biosynthesis and modification > heme oxygenase (3):
LOC18104934 LOC7459895 LOC7474698

Coenzyme metabolism > tetrapyrrol biosynthesis > heme biosynthesis and modification > phytochromobilin synthase (2):
LOC7467396, LOC7478520

Identifier: 7.12.5
Parent bin: Coenzyme metabolism > tetrapyrrol biosynthesis
Child terms with annotated genes: Coenzyme metabolism > tetrapyrrol biosynthesis > heme biosynthesis and modification > ferrochelatase (4); Coenzyme metabolism > tetrapyrrol biosynthesis > heme biosynthesis and modification > heme oxygenase (3); Coenzyme metabolism > tetrapyrrol biosynthesis > heme biosynthesis and modification > phytochromobilin synthase (2)
